L-tryptophan biosynthesis in Colwellia ponticola

Class: Amino-acid biosynthesis. Proteins placed by automatic annotation (unreviewed entries).

Sub-pathway: L-tryptophan from chorismate
Step 1 of 5: anthranilate synthase (EC 4.1.3.27). Genes: FCS21_13800 (A0A8H2PKX4)
  chorismate + L-glutamine = anthranilate + pyruvate + L-glutamate + H(+) [RHEA:21732]
Step 2 of 5: anthranilate phosphoribosyltransferase (EC 2.4.2.18). Genes: trpD (FCS21_13810, A0A8H2PKZ1)
  N-(5-phospho-beta-D-ribosyl)anthranilate + diphosphate = 5-phospho-alpha-D-ribose 1-diphosphate + anthranilate [RHEA:11768]
Step 4 of 5: indole-3-glycerol-phosphate synthase (EC 4.1.1.48); phosphoribosylanthranilate isomerase (EC 5.3.1.24). Genes: trpCF (FCS21_13815, A0A8H2JL99)
  1-(2-carboxyphenylamino)-1-deoxy-D-ribulose 5-phosphate + H(+) = (1S,2R)-1-C-(indol-3-yl)glycerol 3-phosphate + CO2 + H2O [RHEA:23476]
  N-(5-phospho-beta-D-ribosyl)anthranilate = 1-(2-carboxyphenylamino)-1-deoxy-D-ribulose 5-phosphate [RHEA:21540]
Step 5 of 5: tryptophan synthase (EC 4.2.1.20). Genes: trpA (FCS21_13825, A0A8H2JJC2), trpB (FCS21_13820, A0A8H2JJY2)
  (1S,2R)-1-C-(indol-3-yl)glycerol 3-phosphate + L-serine = D-glyceraldehyde 3-phosphate + L-tryptophan + H2O [RHEA:10532]
